Organism: Nonomuraea polychroma. Proteins placed by automatic annotation (unreviewed entries).

Sub-pathway: sulfite from sulfate
Step 1 of 3: sulfate adenylyltransferase (EC 2.7.7.4). Genes: cysN (EDD27_7545, A0A438MGK5)
  sulfate + ATP + H(+) = adenosine 5'-phosphosulfate + diphosphate [RHEA:18133]
Step 2 of 3: adenylyl-sulfate kinase (EC 2.7.1.25). Genes: cysC (EDD27_7533, A0A438MG94)
  adenosine 5'-phosphosulfate + ATP = 3'-phosphoadenylyl sulfate + ADP + H(+) [RHEA:24152]

Pathway: hydrogen sulfide biosynthesis (sulfur metabolism) in Nonomuraea polychroma.
